# SapurV1A.0554s0130 targets

Organism: Salix purpurea
Source: PlantRegMap
Method: promoter motif matches that lie in conserved elements or pass the FunTFBS conservation filter

Targets with a functional binding site (FunTFBS) (10):
SapurV1A.0032s0660, SapurV1A.0045s0580, SapurV1A.0240s0080, SapurV1A.0278s0100, SapurV1A.0501s0060, SapurV1A.0675s0110, SapurV1A.0700s0060, SapurV1A.0947s0070, SapurV1A.1113s0020, SapurV1A.1186s0090

Targets with a motif in a conserved element (21):
SapurV1A.0003s0910, SapurV1A.0012s0780, SapurV1A.0025s0770, SapurV1A.0043s0130, SapurV1A.0118s0550, SapurV1A.0237s0370, SapurV1A.0282s0240, SapurV1A.0329s0180, SapurV1A.0463s0130, SapurV1A.0468s0180, SapurV1A.0472s0160, SapurV1A.0507s0230, SapurV1A.0578s0130, SapurV1A.0608s0080, SapurV1A.0854s0090, SapurV1A.0937s0080, SapurV1A.1127s0020, SapurV1A.1188s0070, SapurV1A.1188s0080, SapurV1A.1304s0050, SapurV1A.2390s0040
